One CAZy family.
Activities in Family: α-glucuronyltransferase (EC 2.4.1.-);
Mechanism: retaining

Characterized enzymes:
testosteronan synthase (bifunctional; CtTS), EC 2.4.1.- - Comamonas testosteroni KF-1; GenBank ZP_03542636.1; UniProt B7X5D0

This is GlycosylTransferase family GT93.